A KEGG organism pathway
Organism: Salicibibacter cibi (Prokaryotes > Bacteria > Bacilli > Salicibibacter)
Derived from the reference map by orthology, which does not show that the pathway is active here.

[Reaction sequence 1]
1) Pyruvate => (S)-2-Acetolactate. (S)-2-Acetolactate + CO2 <=> 2 Pyruvate (R00226, EC 2.2.1.6). Catalysed by acetolactate synthase I/II/III large subunit: HUG20_11320, HUG20_13240, ilvB (HUG20_14405), HUG20_16290; acetolactate synthase I/III small subunit: ilvN (HUG20_14400).
2) (S)-2-Acetolactate <=> 3-Hydroxy-3-methyl-2-oxobutanoic acid (R05071, EC 1.1.1.86). Catalysed by ketol-acid reductoisomerase: ilvC (HUG20_14395).
3) 3-Hydroxy-3-methyl-2-oxobutanoic acid <=> (R)-2,3-Dihydroxy-3-methylbutanoate. (R)-2,3-Dihydroxy-3-methylbutanoate + NADP+ <=> 3-Hydroxy-3-methyl-2-oxobutanoic acid + NADPH + H+ (R04440, EC 1.1.1.86). Catalysed by ketol-acid reductoisomerase: ilvC.
- Alternative to steps 2-3: (S)-2-Acetolactate => (R)-2,3-Dihydroxy-3-methylbutanoate. (R)-2,3-Dihydroxy-3-methylbutanoate + NADP+ <=> (S)-2-Acetolactate + NADPH + H+ (R04439, EC 1.1.1.86). Catalysed by ketol-acid reductoisomerase: ilvC.
4) (R)-2,3-Dihydroxy-3-methylbutanoate => 3-Methyl-2-oxobutanoic acid. (R)-2,3-Dihydroxy-3-methylbutanoate <=> 3-Methyl-2-oxobutanoic acid + H2O (R04441, EC 4.2.1.9). Catalysed by dihydroxy-acid dehydratase: HUG20_02245, ilvD (HUG20_05430).
5) 3-Methyl-2-oxobutanoic acid => L-Valine. L-Valine + 2-Oxoglutarate <=> 3-Methyl-2-oxobutanoic acid + L-Glutamate (R01214, EC 2.6.1.42). Catalysed by branched-chain amino acid aminotransferase: ilvE (HUG20_14410), HUG20_17110.
6) New starting compound: 2-Oxobutanoate => (S)-2-Aceto-2-hydroxybutanoate. Pyruvate + 2-Oxobutanoate <=> (S)-2-Aceto-2-hydroxybutanoate + CO2 (R08648, EC 2.2.1.6). Catalysed by acetolactate synthase I/II/III large subunit: HUG20_11320, HUG20_13240, ilvB, HUG20_16290; acetolactate synthase I/III small subunit: ilvN.
7) (S)-2-Aceto-2-hydroxybutanoate <=> (R)-3-Hydroxy-3-methyl-2-oxopentanoate (R05069, EC 1.1.1.86). Catalysed by ketol-acid reductoisomerase: ilvC.
8) (R)-3-Hydroxy-3-methyl-2-oxopentanoate <=> (R)-2,3-Dihydroxy-3-methylpentanoate. (R)-2,3-Dihydroxy-3-methylpentanoate + NADP+ <=> (R)-3-Hydroxy-3-methyl-2-oxopentanoate + NADPH + H+ (R05068, EC 1.1.1.86). Catalysed by ketol-acid reductoisomerase: ilvC.
9) (R)-2,3-Dihydroxy-3-methylpentanoate => (S)-3-Methyl-2-oxopentanoic acid. (R)-2,3-Dihydroxy-3-methylpentanoate <=> (S)-3-Methyl-2-oxopentanoic acid + H2O (R05070, EC 4.2.1.9). Catalysed by dihydroxy-acid dehydratase: HUG20_02245, ilvD.
10) (S)-3-Methyl-2-oxopentanoic acid => L-Isoleucine. L-Isoleucine + 2-Oxoglutarate <=> (S)-3-Methyl-2-oxopentanoic acid + L-Glutamate (R02199, EC 2.6.1.42). Catalysed by branched-chain amino acid aminotransferase: ilvE, HUG20_17110.

[Reaction sequence 2]
1) 3-Methyl-2-oxobutanoic acid + Acetyl-CoA => alpha-Isopropylmalate. alpha-Isopropylmalate + CoA <=> Acetyl-CoA + 3-Methyl-2-oxobutanoic acid + H2O (R01213, EC 2.3.3.13). Catalysed by 2-isopropylmalate synthase: HUG20_14390.
2) alpha-Isopropylmalate <=> (2R,3S)-3-Isopropylmalate. alpha-Isopropylmalate <=> 2-Isopropylmaleate + H2O (R03968, EC 4.2.1.33). Catalysed by 3-isopropylmalate/(R)-2-methylmalate dehydratase large subunit: leuC (HUG20_14380); 3-isopropylmalate/(R)-2-methylmalate dehydratase small subunit: leuD (HUG20_14375). Then: (2R,3S)-3-Isopropylmalate <=> 2-Isopropylmaleate + H2O (R04001, EC 4.2.1.33). Catalysed by 3-isopropylmalate/(R)-2-methylmalate dehydratase large subunit: leuC; 3-isopropylmalate/(R)-2-methylmalate dehydratase small subunit: leuD.
3) (2R,3S)-3-Isopropylmalate => 4-Methyl-2-oxopentanoate. (2R,3S)-3-Isopropylmalate + NAD+ <=> (2S)-2-Isopropyl-3-oxosuccinate + NADH + H+ (R04426, EC 1.1.1.85). Catalysed by 3-isopropylmalate dehydrogenase: leuB (HUG20_14385). Then: 4-Methyl-2-oxopentanoate + CO2 <=> (2S)-2-Isopropyl-3-oxosuccinate (R01652). Non-enzymatic.

[Reaction sequence 3 (genes listed for only part of it)]
1) Pyruvate => (R)-2-Methylmalate. Reaction R07399. No gene is listed for this step.
2) (R)-2-Methylmalate => 2-Methylmaleate. (R)-2-Methylmalate <=> 2-Methylmaleate + H2O (R03896, EC 4.2.1.35). Catalysed by 3-isopropylmalate/(R)-2-methylmalate dehydratase large subunit: leuC; 3-isopropylmalate/(R)-2-methylmalate dehydratase small subunit: leuD.
3) 2-Methylmaleate => D-erythro-3-Methylmalate. 2-Methylmaleate + H2O <=> D-erythro-3-Methylmalate (R03898, EC 4.2.1.35). Catalysed by 3-isopropylmalate/(R)-2-methylmalate dehydratase large subunit: leuC; 3-isopropylmalate/(R)-2-methylmalate dehydratase small subunit: leuD.
4) D-erythro-3-Methylmalate => 2-Oxobutanoate. 2-Oxobutanoate + CO2 + NADH + H+ <=> D-erythro-3-Methylmalate + NAD+ (R00994, EC 1.1.1.85). Catalysed by 3-isopropylmalate dehydrogenase: leuB.

[Further reactions]
- L-Threonine => 2-Oxobutanoate. L-Threonine <=> 2-Oxobutanoate + Ammonia (R00996, EC 4.3.1.19). Catalysed by threonine dehydratase: ilvA (HUG20_08575).
- 3-Methyl-2-oxobutanoic acid => L-Valine. L-Valine + H2O + NAD+ <=> 3-Methyl-2-oxobutanoic acid + Ammonia + NADH + H+ (R01434, EC 1.4.1.9). Catalysed by leucine dehydrogenase: HUG20_07745.
- (S)-3-Methyl-2-oxopentanoic acid => L-Isoleucine. L-Isoleucine + NAD+ + H2O <=> (S)-3-Methyl-2-oxopentanoic acid + Ammonia + NADH + H+ (R02196, EC 1.4.1.9). Catalysed by leucine dehydrogenase: HUG20_07745.
- L-Leucine <=> 4-Methyl-2-oxopentanoate. L-Leucine + H2O + NAD+ <=> 4-Methyl-2-oxopentanoate + Ammonia + NADH + H+ (R01088, EC 1.4.1.9). Catalysed by leucine dehydrogenase: HUG20_07745.
- L-Leucine <=> 4-Methyl-2-oxopentanoate. L-Leucine + 2-Oxoglutarate <=> 4-Methyl-2-oxopentanoate + L-Glutamate (R01090, EC 2.6.1.42). Catalysed by branched-chain amino acid aminotransferase: ilvE, HUG20_17110.

This pathway is Valine, leucine and isoleucine biosynthesis - Salicibibacter cibi.
KEGG pathway scib00290
Class: Metabolism > Amino acid metabolism

[Modules complete in this genome]
- Valine/isoleucine biosynthesis, pyruvate => valine / 2-oxobutanoate => isoleucine (M00019)
- Isoleucine biosynthesis, threonine => 2-oxobutanoate => isoleucine (M00570)
- Leucine biosynthesis, 2-oxoisovalerate => 2-oxoisocaproate (M00432)
